Organism: Eucalyptus grandis
Source: MapMan bin assignment (PLAZA 5.0)

Genes assigned to this bin (3):
- LOC104443190 (MND1-interacting protein 1)
- LOC104414936 (putative E3 ubiquitin-protein ligase RF298)
- LOC104445941 (MND1-interacting protein 1)

MapMan bin: Protein homeostasis > ubiquitin-proteasome system > ubiquitin-fold protein conjugation > ubiquitin conjugation (ubiquitylation) > ubiquitin-ligase E3 activities > RING-domain E3 ligase activities > E3 ubiquitin ligase (PIR)
Identifier: 19.2.2.1.4.3.7
Parent bin: Protein homeostasis > ubiquitin-proteasome system > ubiquitin-fold protein conjugation > ubiquitin conjugation (ubiquitylation) > ubiquitin-ligase E3 activities > RING-domain E3 ligase activities
